L-proline degradation into L-glutamate in Mycobacterium heidelbergense

Class: Amino-acid degradation. Proteins placed by automatic annotation (unreviewed entries).

Sub-pathway: L-glutamate from L-proline
Step 1 of 2: proline dehydrogenase (EC 1.5.5.2). Genes: BST25_07450 (A0A1X0DRI3)
  L-proline + a quinone = (S)-1-pyrroline-5-carboxylate + a quinol + H(+) [RHEA:23784]
Step 2 of 2: L-glutamate gamma-semialdehyde dehydrogenase (EC 1.2.1.88). Genes: BST25_07445 (A0A1X0DRI5)
  L-glutamate 5-semialdehyde + NAD(+) + H2O = L-glutamate + NADH + 2 H(+) [RHEA:30235]
